One subsystem of Gut microbiome atlas model msp_1255, a genome-scale metabolic model of unclassified Faecalibacterium (metagenomic species pangenome msp_1255): 44 reactions.
The model file names no subsystems; reactions are grouped by the subsystem or pathway that their identifiers have in BiGG, VMH, KEGG or MetaCyc, so a group may be only a fragment of its pathway.

reaction | equation | compartment | EC | gene rule | PMID
UDPglucose pyrophosphohydrolase | H2O + UDP-glucose -> Glucose-1-phosphate + UMP | cytosol | 3.6.1.8, 3.6.1.9, 3.6.1.45 | - | -
ATP:nucleoside-phosphate phosphotransferase | ATP + UMP <-> ADP + UDP | cytosol | 2.7.4.4, 2.7.4.14, 2.7.4.22, 2.7.4.- | - | -
Uridine 5'-monophosphate phosphohydrolase | H2O + UMP -> Phosphate + H+ + Uridine | cytosol | 3.1.3.5, 3.1.3.5 | - | -
ATP:uridine 5'-phosphotransferase | ATP + Uridine -> ADP + UMP | cytosol | 2.7.1.48 | - | -
Orotidine-5'-phosphate carboxy-lyase | H+ + Orotidylic acid <-> CO2 + UMP | cytosol | 4.1.1.23 | - | -
UTP:uridine 5'-phosphotransferase | UTP + Uridine -> UDP + UMP | cytosol | 2.7.1.48 | - | -
GTP:uridine 5'-phosphotransferase | GTP + Uridine -> GDP + UMP | cytosol | 2.7.1.48 | - | -
ITP:uridine 5'-phosphotransferase | ITP + Uridine -> IDP + UMP | cytosol | 2.7.1.48 | - | -
Uridine:orthophosphate ribosyltransferase | Phosphate + H+ + Uridine <-> Uracil + Ribose 1-phosphate | cytosol | 2.4.2.2, 2.4.2.3 | - | -
deoxyuridine:orthophosphate 2-deoxy-D-ribosyltransferase | Phosphate + H+ + Deoxyuridine <-> Uracil + deoxyribose-1-phosphate | cytosol | 2.4.2.1, 2.4.2.4, 2.4.2.23, 2.4.2.2 | - | -
Thymidine:orthophosphate deoxyribosyltransferase | Phosphate + H+ + Thymidine <-> Thymine + deoxyribose-1-phosphate | cytosol | 2.4.2.4 | - | -
Cytidine:orthophosphate alpha-D-ribosyltransferase | Phosphate + H+ + Cytidine <-> Cytosine + Ribose 1-phosphate | cytosol | 2.4.2.2 | - | -
Cytidine-5'-monophosphate phosphoribo(deoxyribo)hydrolase | H2O + CMP <-> ribose-5-phosphate + Cytosine | cytosol | 3.2.2.10 | - | -
dGTP:uridine 5'-phosphotransferase | dGTP + Uridine -> UMP + dGDP | cytosol | 2.7.1.48 | - | -
dUTP:uridine 5'-phosphotransferase | Uridine + dUTP -> UMP + dUDP | cytosol | 2.7.1.48 | - | -
ATP:dTMP phosphotransferase | ATP + dUMP <-> ADP + dUDP | cytosol | 2.7.4.4, 2.7.4.9 | - | -
Cytidine-5'-monophosphate phosphohydrolase | H2O + CMP -> Phosphate + H+ + Cytidine | cytosol | 3.1.3.5, 3.1.3.5 | - | -
ATP:cytidine 5'-phosphotransferase | ATP + Cytidine -> ADP + CMP | cytosol | 2.7.1.48 | - | -
UTP:cytidine 5'-phosphotransferase | UTP + Cytidine -> UDP + CMP | cytosol | 2.7.1.48 | - | -
GTP:cytidine 5'-phosphotransferase | GTP + Cytidine -> GDP + CMP | cytosol | 2.7.1.48 | - | -
ITP:cytidine 5'-phosphotransferase | ITP + Cytidine -> CMP + IDP | cytosol | 2.7.1.48 | - | -
Cytidine aminohydrolase | H2O + H+ + Cytidine -> NH3 + Uridine | cytosol | 3.5.4.5 | - | -
dGTP:cytidine 5'-phosphotransferase | dGTP + Cytidine -> CMP + dGDP | cytosol | 2.7.1.48 | - | -
dUTP:cytidine 5'-phosphotransferase | dUTP + Cytidine -> CMP + dUDP | cytosol | 2.7.1.48 | - | -
ATP:CMP phosphotransferase | ATP + CMP <-> ADP + CDP | cytosol | 2.7.4.14 | - | -
UTP:ammonia ligase(ADP-forming) | ATP + NH3 + UTP <-> ADP + Phosphate + CTP + 2 H+ | cytosol | 6.3.4.2 | - | -
CTP pyrophosphohydrolase | H2O + CTP -> PPi + CMP | cytosol | 3.6.1.8 | - | -
UTP:ammonia ligase(ADP-forming) | H2O + ATP + L-Glutamine + UTP -> ADP + Phosphate + L-Glutamate + CTP + 2 H+ | cytosol | 6.3.4.2 | - | -
Carbon-dioxide:L-glutamine amido-ligase (ADP-forming, | H2O + 2 ATP + L-Glutamine + H2CO3 -> 2 ADP + Phosphate + L-Glutamate + H+ + Carbamoylphosphate | cytosol | 6.3.5.5 | - | -
Carbamoyl-phosphate:L-aspartate carbamoyltransferase | L-Aspartate + Carbamoylphosphate -> Phosphate + 2 H+ + N-Carbamoyl-L-aspartate | cytosol | 2.1.3.2 | - | -
(S)-Dihydroorotate amidohydrolase | H2O + S-Dihydroorotate <-> H+ + N-Carbamoyl-L-aspartate | cytosol | 3.5.2.3 | - | -
Uridine triphosphate pyrophosphohydrolase | H2O + UTP -> PPi + UMP | cytosol | 3.6.1.8, 3.6.1.19 | - | -
ATP:dTMP phosphotransferase | ATP + dTMP <-> ADP + dTDP | cytosol | 2.7.4.12, 2.7.4.9 | - | -
Deoxycytidine aminohydrolase | H2O + H+ + Deoxycytidine -> NH3 + Deoxyuridine | cytosol | 3.5.4.14, 3.5.4.5 | - | -
ATP:deoxyuridine 5'-phosphotransferase | ATP + Deoxyuridine -> ADP + dUMP | cytosol | 2.7.1.21 | - | -
5'-nucleotidase (dUMP) | H2O + dUMP -> Phosphate + H+ + Deoxyuridine | cytosol | 3.1.3.5, 3.1.3.5 | - | -
ATP:pseudouridine 5'-phosphotransferase | ATP + Pseudouridine -> ADP + Pseudouridine 5'-phosphate | cytosol | 2.7.1.83 | - | -
2',3'-Cyclic UMP 3'-nucleotidohydrolase | H2O + 2',3'-Cyclic UMP -> 3'-UMP | cytosol | 3.1.4.16 | - | -
Uridine 3'-monophosphate phosphohydrolase | H2O + 3'-UMP -> Phosphate + H+ + Uridine | cytosol | 3.1.3.6 | - | -
2',3'-Cyclic CMP 3'-nucleotidohydrolase | H2O + 2',3'-Cyclic CMP -> 3'-CMP | cytosol | 3.1.4.16 | - | -
Cytidine 3'-phosphate phosphohydrolase | H2O + 3'-CMP -> Phosphate + H+ + Cytidine | cytosol | 3.1.3.6 | - | -
Ribonucleotide reductase: UTP | UTP + trdrd -> H2O + dUTP + trdox | cytosol | 1.17.4.2 | - | -
dUTP nucleotidohydrolase | H2O + dUTP -> PPi + dUMP | cytosol | 3.6.1.19, 3.6.1.23 | - | -
TRDR | NADP + trdrd -> NADPH + H+ + trdox | cytosol | 1.6.4.5, 1.8.1.9 | - | -

Subsystem: Pyrimidine metabolism